Fatty acid biosynthesis in Stegodyphus mimosarum

Class: Lipid metabolism. Proteins placed by automatic annotation (unreviewed entries).

Member: 3-hydroxyacyl-[acyl-carrier-protein] dehydratase (EC 4.2.1.59); 3-oxoacyl-[acyl-carrier-protein] reductase (EC 1.1.1.100); beta-ketoacyl-[acyl-carrier-protein] synthase I (EC 2.3.1.41); enoyl-[acyl-carrier-protein] reductase (NADPH, Re-specific) (EC 1.3.1.39); enoyl-[acyl-carrier-protein] reductase (EC 1.3.1.104); oleoyl-[acyl-carrier-protein] hydrolase (EC 3.1.2.14); [acyl-carrier-protein] S-acetyltransferase (EC 2.3.1.38). Genes: X975_12689 (A0A087UAC4)
  a (3R)-hydroxyacyl-[ACP] = a (2E)-enoyl-[ACP] + H2O [RHEA:13097]
  (3R)-hydroxydecanoyl-[ACP] = (2E)-decenoyl-[ACP] + H2O [RHEA:41860]
  a (3R)-hydroxyacyl-[ACP] + NADP(+) = a 3-oxoacyl-[ACP] + NADPH + H(+) [RHEA:17397]
  a fatty acyl-[ACP] + malonyl-[ACP] + H(+) = a 3-oxoacyl-[ACP] + holo-[ACP] + CO2 [RHEA:22836]
  decanoyl-[ACP] + malonyl-[ACP] + H(+) = 3-oxododecanoyl-[ACP] + holo-[ACP] + CO2 [RHEA:41868]
  tetradecanoyl-[ACP] + malonyl-[ACP] + H(+) = 3-oxohexadecanoyl-[ACP] + holo-[ACP] + CO2 [RHEA:41900]
  octanoyl-[ACP] + malonyl-[ACP] + H(+) = 3-oxodecanoyl-[ACP] + holo-[ACP] + CO2 [RHEA:41852]
  hexanoyl-[ACP] + malonyl-[ACP] + H(+) = 3-oxooctanoyl-[ACP] + holo-[ACP] + CO2 [RHEA:41836]
  dodecanoyl-[ACP] + malonyl-[ACP] + H(+) = 3-oxotetradecanoyl-[ACP] + holo-[ACP] + CO2 [RHEA:41884]
  butanoyl-[ACP] + malonyl-[ACP] + H(+) = 3-oxohexanoyl-[ACP] + holo-[ACP] + CO2 [RHEA:41820]
  a 2,3-saturated acyl-[ACP] + NADP(+) = a (2E)-enoyl-[ACP] + NADPH + H(+) [RHEA:22564]
  (3R)-hydroxyhexadecanoyl-[ACP] = (2E)-hexadecenoyl-[ACP] + H2O [RHEA:41908]
  (3R)-hydroxyhexanoyl-[ACP] = (2E)-hexenoyl-[ACP] + H2O [RHEA:41828]
  3-oxodecanoyl-[ACP] + NADPH + H(+) = (3R)-hydroxydecanoyl-[ACP] + NADP(+) [RHEA:41856]
  3-oxohexanoyl-[ACP] + NADPH + H(+) = (3R)-hydroxyhexanoyl-[ACP] + NADP(+) [RHEA:41824]
  hexadecanoyl-[ACP] + malonyl-[ACP] + H(+) = 3-oxooctadecanoyl-[ACP] + holo-[ACP] + CO2 [RHEA:41916]
  (3R)-hydroxytetradecanoyl-[ACP] = (2E)-tetradecenoyl-[ACP] + H2O [RHEA:41892]
  3-oxobutanoyl-[ACP] + NADPH + H(+) = (3R)-hydroxybutanoyl-[ACP] + NADP(+) [RHEA:41804]
  (3R)-hydroxybutanoyl-[ACP] = (2E)-butenoyl-[ACP] + H2O [RHEA:41808]
  3-oxooctanoyl-[ACP] + NADPH + H(+) = (3R)-hydroxyoctanoyl-[ACP] + NADP(+) [RHEA:41840]
  (2E)-butenoyl-[ACP] + NADPH + H(+) = butanoyl-[ACP] + NADP(+) [RHEA:41812]
  (3R)-hydroxydodecanoyl-[ACP] = (2E)-dodecenoyl-[ACP] + H2O [RHEA:41876]
  (3R)-hydroxyoctanoyl-[ACP] = (2E)-octenoyl-[ACP] + H2O [RHEA:41844]
  3-oxohexadecanoyl-[ACP] + NADPH + H(+) = (3R)-hydroxyhexadecanoyl-[ACP] + NADP(+) [RHEA:41904]
  tetradecanoyl-[ACP] + H2O = tetradecanoate + holo-[ACP] + H(+) [RHEA:30123]
  3-oxooctadecanoyl-[ACP] + NADPH + H(+) = (3R)-hydroxyoctadecanoyl-[ACP] + NADP(+) [RHEA:41920]
  holo-[ACP] + acetyl-CoA = acetyl-[ACP] + CoA [RHEA:41788]
  hexadecanoyl-[ACP] + H2O = hexadecanoate + holo-[ACP] + H(+) [RHEA:41932]
  (2E)-tetradecenoyl-[ACP] + NADPH + H(+) = tetradecanoyl-[ACP] + NADP(+) [RHEA:41896]
  (2E)-hexenoyl-[ACP] + NADPH + H(+) = hexanoyl-[ACP] + NADP(+) [RHEA:41832]
  (2E)-hexadecenoyl-[ACP] + NADPH + H(+) = hexadecanoyl-[ACP] + NADP(+) [RHEA:41912]
  (2E)-octenoyl-[ACP] + NADPH + H(+) = octanoyl-[ACP] + NADP(+) [RHEA:41848]
  (3R)-hydroxyoctadecanoyl-[ACP] = (2E)-octadecenoyl-[ACP] + H2O [RHEA:41924]
  (2E)-octadecenoyl-[ACP] + NADPH + H(+) = octadecanoyl-[ACP] + NADP(+) [RHEA:41928]
  acetyl-[ACP] + malonyl-[ACP] + H(+) = 3-oxobutanoyl-[ACP] + holo-[ACP] + CO2 [RHEA:41800]
  3-oxotetradecanoyl-[ACP] + NADPH + H(+) = (3R)-hydroxytetradecanoyl-[ACP] + NADP(+) [RHEA:41888]
  3-oxododecanoyl-[ACP] + NADPH + H(+) = (3R)-hydroxydodecanoyl-[ACP] + NADP(+) [RHEA:41872]
  (2E)-decenoyl-[ACP] + NADPH + H(+) = decanoyl-[ACP] + NADP(+) [RHEA:41864]
  (2E)-dodecenoyl-[ACP] + NADPH + H(+) = dodecanoyl-[ACP] + NADP(+) [RHEA:41880]
Member: 3-hydroxyacyl-[acyl-carrier-protein] dehydratase (EC 4.2.1.59); 3-oxoacyl-[acyl-carrier-protein] reductase (EC 1.1.1.100); beta-ketoacyl-[acyl-carrier-protein] synthase I (EC 2.3.1.41); enoyl-[acyl-carrier-protein] reductase (NADPH, Re-specific) (EC 1.3.1.39); enoyl-[acyl-carrier-protein] reductase (EC 1.3.1.104); [acyl-carrier-protein] S-acetyltransferase (EC 2.3.1.38); oleoyl-[acyl-carrier-protein] hydrolase (EC 3.1.2.14). Genes: X975_10431 (A0A087T217)
  a (3R)-hydroxyacyl-[ACP] = a (2E)-enoyl-[ACP] + H2O [RHEA:13097]
  (3R)-hydroxydecanoyl-[ACP] = (2E)-decenoyl-[ACP] + H2O [RHEA:41860]
  a (3R)-hydroxyacyl-[ACP] + NADP(+) = a 3-oxoacyl-[ACP] + NADPH + H(+) [RHEA:17397]
  a fatty acyl-[ACP] + malonyl-[ACP] + H(+) = a 3-oxoacyl-[ACP] + holo-[ACP] + CO2 [RHEA:22836]
  tetradecanoyl-[ACP] + malonyl-[ACP] + H(+) = 3-oxohexadecanoyl-[ACP] + holo-[ACP] + CO2 [RHEA:41900]
  decanoyl-[ACP] + malonyl-[ACP] + H(+) = 3-oxododecanoyl-[ACP] + holo-[ACP] + CO2 [RHEA:41868]
  hexanoyl-[ACP] + malonyl-[ACP] + H(+) = 3-oxooctanoyl-[ACP] + holo-[ACP] + CO2 [RHEA:41836]
  octanoyl-[ACP] + malonyl-[ACP] + H(+) = 3-oxodecanoyl-[ACP] + holo-[ACP] + CO2 [RHEA:41852]
  dodecanoyl-[ACP] + malonyl-[ACP] + H(+) = 3-oxotetradecanoyl-[ACP] + holo-[ACP] + CO2 [RHEA:41884]
  butanoyl-[ACP] + malonyl-[ACP] + H(+) = 3-oxohexanoyl-[ACP] + holo-[ACP] + CO2 [RHEA:41820]
  a 2,3-saturated acyl-[ACP] + NADP(+) = a (2E)-enoyl-[ACP] + NADPH + H(+) [RHEA:22564]
  (3R)-hydroxyhexadecanoyl-[ACP] = (2E)-hexadecenoyl-[ACP] + H2O [RHEA:41908]
  3-oxohexanoyl-[ACP] + NADPH + H(+) = (3R)-hydroxyhexanoyl-[ACP] + NADP(+) [RHEA:41824]
  hexadecanoyl-[ACP] + malonyl-[ACP] + H(+) = 3-oxooctadecanoyl-[ACP] + holo-[ACP] + CO2 [RHEA:41916]
  3-oxooctanoyl-[ACP] + NADPH + H(+) = (3R)-hydroxyoctanoyl-[ACP] + NADP(+) [RHEA:41840]
  (3R)-hydroxytetradecanoyl-[ACP] = (2E)-tetradecenoyl-[ACP] + H2O [RHEA:41892]
  (3R)-hydroxyhexanoyl-[ACP] = (2E)-hexenoyl-[ACP] + H2O [RHEA:41828]
  3-oxodecanoyl-[ACP] + NADPH + H(+) = (3R)-hydroxydecanoyl-[ACP] + NADP(+) [RHEA:41856]
  (3R)-hydroxybutanoyl-[ACP] = (2E)-butenoyl-[ACP] + H2O [RHEA:41808]
  (2E)-butenoyl-[ACP] + NADPH + H(+) = butanoyl-[ACP] + NADP(+) [RHEA:41812]
  3-oxobutanoyl-[ACP] + NADPH + H(+) = (3R)-hydroxybutanoyl-[ACP] + NADP(+) [RHEA:41804]
  (3R)-hydroxydodecanoyl-[ACP] = (2E)-dodecenoyl-[ACP] + H2O [RHEA:41876]
  (3R)-hydroxyoctanoyl-[ACP] = (2E)-octenoyl-[ACP] + H2O [RHEA:41844]
  3-oxohexadecanoyl-[ACP] + NADPH + H(+) = (3R)-hydroxyhexadecanoyl-[ACP] + NADP(+) [RHEA:41904]
  3-oxooctadecanoyl-[ACP] + NADPH + H(+) = (3R)-hydroxyoctadecanoyl-[ACP] + NADP(+) [RHEA:41920]
  holo-[ACP] + acetyl-CoA = acetyl-[ACP] + CoA [RHEA:41788]
  3-oxododecanoyl-[ACP] + NADPH + H(+) = (3R)-hydroxydodecanoyl-[ACP] + NADP(+) [RHEA:41872]
  (2E)-octenoyl-[ACP] + NADPH + H(+) = octanoyl-[ACP] + NADP(+) [RHEA:41848]
  (3R)-hydroxyoctadecanoyl-[ACP] = (2E)-octadecenoyl-[ACP] + H2O [RHEA:41924]
  (2E)-octadecenoyl-[ACP] + NADPH + H(+) = octadecanoyl-[ACP] + NADP(+) [RHEA:41928]
  (2E)-decenoyl-[ACP] + NADPH + H(+) = decanoyl-[ACP] + NADP(+) [RHEA:41864]
  (2E)-dodecenoyl-[ACP] + NADPH + H(+) = dodecanoyl-[ACP] + NADP(+) [RHEA:41880]
  acetyl-[ACP] + malonyl-[ACP] + H(+) = 3-oxobutanoyl-[ACP] + holo-[ACP] + CO2 [RHEA:41800]
  3-oxotetradecanoyl-[ACP] + NADPH + H(+) = (3R)-hydroxytetradecanoyl-[ACP] + NADP(+) [RHEA:41888]
  (2E)-hexenoyl-[ACP] + NADPH + H(+) = hexanoyl-[ACP] + NADP(+) [RHEA:41832]
  (2E)-hexadecenoyl-[ACP] + NADPH + H(+) = hexadecanoyl-[ACP] + NADP(+) [RHEA:41912]
  (2E)-tetradecenoyl-[ACP] + NADPH + H(+) = tetradecanoyl-[ACP] + NADP(+) [RHEA:41896]
  hexadecanoyl-[ACP] + H2O = hexadecanoate + holo-[ACP] + H(+) [RHEA:41932]
  tetradecanoyl-[ACP] + H2O = tetradecanoate + holo-[ACP] + H(+) [RHEA:30123]
Member: very-long-chain (3R)-3-hydroxyacyl-CoA dehydratase (EC 4.2.1.134). Genes: X975_01997 (A0A087T2S1), X975_13791 (A0A087TT45)
  a very-long-chain (3R)-3-hydroxyacyl-CoA = a very-long-chain (2E)-enoyl-CoA + H2O [RHEA:45812]
Other members. Genes: X975_25230 (A0A087SX23)
